Non-phosphorylated Entner-Doudoroff pathway in Fluoribacter dumoffii Tex-KL

Genome GCF_000236145.1 (Gammaproteobacteria); 2 of 11 orthologous groups present.

- Gdh, Glucose 1-dehydrogenase (COG1063; EC 1.1.1.47): KQQ_RS03175 (WP_010652766.1, 342 aa), KQQ_RS04715 (WP_010653060.1, 340 aa)
- GntK, Gluconate kinase (COG3265; EC 2.7.1.12): KQQ_RS11110 (WP_010654272.1, 187 aa)
Not found in this genome: Gld (COG2303), Gnl (COG3386), GntF (COG1070), Gad (COG4948), CutA (COG1529), CutB (COG1319), CutC (COG2080), GckA (COG2379), GarK (COG1929)
